UDP-alpha-D-xylose biosynthesis in Allostigmatella erecta

Class: Nucleotide-sugar biosynthesis. Proteins placed by automatic annotation (unreviewed entries).

Other members. Genes: SAMN05443639_101743 (A0A1I0AMS3)
